Pathway: Taurine and hypotaurine metabolism - Cupriavidus taiwanensis
KEGG pathway cti00430
Organism: Cupriavidus taiwanensis (Prokaryotes > Bacteria > Betaproteobacteria > Cupriavidus)
The steps and any description are KEGG's general ones. This genome's genes are matched to them by orthology.
Class: Metabolism > Metabolism of other amino acids

[Phosphate acetyltransferase-acetate kinase pathway, acetyl-CoA => acetate (module M00579, complete in this genome)]
Step 1: Acetyl-CoA <=> Acetyl phosphate. Acetyl-CoA + Orthophosphate <=> CoA + Acetyl phosphate (R00230, EC 2.3.1.8). Catalysed by phosphate acetyltransferase: RALTA_A1396, pta (RALTA_B1570).
Step 2: Acetyl phosphate <=> Acetate. ATP + Acetate <=> ADP + Acetyl phosphate (R00315, EC 2.7.2.1). Catalysed by acetate kinase: RALTA_A1397.

[Further reactions]
Sulfoacetaldehyde => Acetyl phosphate + Sulfite. Sulfoacetaldehyde + Orthophosphate <=> Acetyl phosphate + Sulfite (R05651, EC 2.3.3.15). Catalysed by sulfoacetaldehyde acetyltransferase: xsc (RALTA_B1569).
L-Glutamate => 2-Oxoglutarate. L-Glutamate + NAD+ + H2O <=> 2-Oxoglutarate + Ammonia + NADH + H+ (R00243, EC 1.4.1.2). Catalysed by glutamate dehydrogenase: RALTA_A1276.
Taurine => Sulfoacetaldehyde. Taurine + H2O + 2 Ferricytochrome c <=> Sulfoacetaldehyde + Ammonia + 2 Ferrocytochrome c + 2 H+ (R01685, EC 1.4.2.-). Catalysed by taurine dehydrogenase small subunit: RALTA_B1591; taurine dehydrogenase large subunit: RALTA_B1592.
Taurine => 5-L-Glutamyl-taurine. (5-L-Glutamyl)-peptide + Taurine <=> Peptide + 5-L-Glutamyl-taurine (R01687, EC 2.3.2.2). Catalysed by gamma-glutamyltranspeptidase / glutathione hydrolase: ggt2 (RALTA_A1059), ggt1 (RALTA_A1082), RALTA_A2270.

[Compounds on the reference map, across all species]
Pyruvate; Acetyl-CoA; L-Glutamate; 2-Oxoglutarate; Acetate; L-Alanine; Acetaldehyde; Sulfite; L-Cysteine; Acetyl phosphate; Taurine; L-Cysteate; Hypotaurine; Sulfoacetaldehyde; 3-Sulfino-L-alanine; Cysteamine; Taurocyamine; N-Phosphotaurocyamine; Taurocholate; 2-Hydroxyethanesulfonate; 5-L-Glutamyl-taurine; Aminoacetaldehyde; Sulfoacetate; Sulfoacetyl-CoA

[Modules complete in this genome]
Phosphate acetyltransferase-acetate kinase pathway, acetyl-CoA => acetate (M00579)

[Related pathways]
Cysteine and methionine metabolism; Cyanoamino acid metabolism; Glutathione metabolism; Pyruvate metabolism; Sulfur metabolism
